DNA damage response > DNA damage sensing and signalling > DNA damage checkpoint activation > ATR-ATRIP DNA damage sensor complex
Gossypium hirsutum, MapMan bin assignment (PLAZA 5.0)

Identifier: 14.1.3.1
Parent bin: DNA damage response > DNA damage sensing and signalling > DNA damage checkpoint activation
Child terms with annotated genes: DNA damage response > DNA damage sensing and signalling > DNA damage checkpoint activation > ATR-ATRIP DNA damage sensor complex > kinase component ATR (3); DNA damage response > DNA damage sensing and signalling > DNA damage checkpoint activation > ATR-ATRIP DNA damage sensor complex > kinase co-activator component ATRIP (2)

DNA damage response > DNA damage sensing and signalling > DNA damage checkpoint activation > ATR-ATRIP DNA damage sensor complex > kinase component ATR (3):
Gohir.A12G035900, Gohir.D12G036650, Gohir.D12G036700

DNA damage response > DNA damage sensing and signalling > DNA damage checkpoint activation > ATR-ATRIP DNA damage sensor complex > kinase co-activator component ATRIP (2):
Gohir.A12G205000, Gohir.D12G207400
